Organism: Metallosphaera yellowstonensis MK1. Proteins placed by automatic annotation (unreviewed entries).

Member: deoxyhypusine synthase (EC 2.5.1.46). Genes: dys (MetMK1DRAFT_00029050, H2C8J5)
  [eIF5A protein]-L-lysine + spermidine = [eIF5A protein]-deoxyhypusine + propane-1,3-diamine [RHEA:33299]

Pathway: eIF5A hypusination (protein modification) in Metallosphaera yellowstonensis MK1.
